MapMan bin: RNA biosynthesis > RNA polymerase II-dependent transcription > transcription co-activation > SAGA complex > SPT recruitment module > component HAF/TAF1
Species: Elaeis guineensis
Database: MapMan bin assignment (PLAZA 5.0)
Identifier: 15.3.4.3.3.4
Parent bin: RNA biosynthesis > RNA polymerase II-dependent transcription > transcription co-activation > SAGA complex > SPT recruitment module

Genes assigned to this bin (1):
- p5.00_sc00216_p0005
